1-deoxy-D-xylulose 5-phosphate biosynthesis in Prosthecobacter debontii

Class: Metabolic intermediate biosynthesis. Proteins placed by automatic annotation (unreviewed entries).

Sub-pathway: 1-deoxy-D-xylulose 5-phosphate from D-glyceraldehyde 3-phosphate and pyruvate
Step 1 of 1: 1-deoxy-D-xylulose-5-phosphate synthase (EC 2.2.1.7). Genes: dxs (SAMN02745166_03960, A0A1T4YQG0)
  D-glyceraldehyde 3-phosphate + pyruvate + H(+) = 1-deoxy-D-xylulose 5-phosphate + CO2 [RHEA:12605]

Not placed at a step:
Other members. Genes: SAMN02745166_01990 (A0A1T4XTJ5)
